Organism: Urocolius indicus. Proteins placed by automatic annotation (unreviewed entries).

Member: L-serine-phosphatidylethanolamine phosphatidyltransferase (EC 2.7.8.29). Genes: Ptdss1_0 (UROIND_R04977, A0A852K908)
  a 1,2-diacyl-sn-glycero-3-phosphoethanolamine + L-serine = a 1,2-diacyl-sn-glycero-3-phospho-L-serine + ethanolamine [RHEA:27606]
  1-octadecanoyl-2-(5Z,8Z,11Z,14Z)-eicosatetraenoyl-sn-glycero-3-phosphoethanolamine + L-serine = 1-octadecanoyl-2-(5Z,8Z,11Z,14Z)-eicosatetraenoyl-sn-glycero-3-phosphoserine + ethanolamine [RHEA:41500]
  1-hexadecanoyl-2-(9Z-octadecenoyl)-sn-glycero-3-phosphoethanolamine + L-serine = 1-hexadecanoyl-2-(9Z-octadecenoyl)-sn-glycero-3-phospho-L-serine + ethanolamine [RHEA:41484]
  1-(1Z-octadecenyl)-2-(9Z-octadecenoyl)-sn-glycero-3-phosphoethanolamine + L-serine = 1-(1Z-octadecenyl)-2-(9Z-octadecenoyl)-sn-glycero-3-phospho-L-serine + ethanolamine [RHEA:41600]
  1-octadecanoyl-2-(9Z-octadecenoyl)-sn-glycero-3-phosphoethanolamine + L-serine = 1-octadecanoyl-2-(9Z-octadecenoyl)-sn-glycero-3-phospho-L-serine + ethanolamine [RHEA:40795]
  1-hexadecanoyl-2-(4Z,7Z,10Z,13Z,16Z,19Z-docosahexaenoyl)-sn-glycero-3-phosphoethanolamine + L-serine = 1-hexadecanoyl-2-(4Z,7Z,10Z,13Z,16Z,19Z-docosahexaenoyl)-sn-glycero-3-phosphoserine + ethanolamine [RHEA:41488]
  1-(1Z-octadecenyl)-2-(4Z,7Z,10Z,13Z,16Z,19Z-docosahexaenoyl)-sn-glycero-3-phosphoethanolamine + L-serine = 1-(1Z-octadecenyl)-2-(4Z,7Z,10Z,13Z,16Z,19Z-docosahexaenoyl)-sn-glycero-3-phospho-L-serine + ethanolamine [RHEA:41496]
  1-(1Z-octadecenyl)-2-(5Z,8Z,11Z,14Z- eicosatetraenoyl)-sn-glycero-3-phosphoethanolamine + L-serine = 1-(1Z-octadecenyl)-2-(5Z,8Z,11Z,14Z-eicosatetraenoyl)-sn-glycero-3-phospho-L-serine + ethanolamine [RHEA:41604]
  1-octadecanoyl-2-(4Z,7Z,10Z,13Z,16Z,19Z-docosahexaenoyl)-sn-glycero-3-phosphoethanolamine + L-serine = 1-octadecanoyl-2-(4Z,7Z,10Z,13Z,16Z,19Z-docosahexaenoyl)-sn-glycero-3-phosphoserine + ethanolamine [RHEA:41492]
Member: L-serine-phosphatidylethanolamine phosphatidyltransferase (EC 2.7.8.29). Genes: Ptdss1_1 (UROIND_R02253, A0A852KIR4)
  a 1,2-diacyl-sn-glycero-3-phosphoethanolamine + L-serine = a 1,2-diacyl-sn-glycero-3-phospho-L-serine + ethanolamine [RHEA:27606]
  a 1,2-diacyl-sn-glycero-3-phosphocholine + L-serine = a 1,2-diacyl-sn-glycero-3-phospho-L-serine + choline [RHEA:45088]

Pathway: phosphatidylserine biosynthesis (phospholipid metabolism) in Urocolius indicus.
